A KEGG organism pathway
Organism: Eikenella corrodens (Prokaryotes > Bacteria > Betaproteobacteria > Eikenella)
Genes are placed on KEGG's reference pathway by orthology. The organism may not use every step.

Reactions
* L-Asparagine => L-Aspartate. L-Asparagine + H2O <=> L-Aspartate + Ammonia (R00485, EC 3.5.1.1). Catalysed by L-asparaginase: ansA (SAMEA4412678_1705).
* Glycine <=> L-Serine. 5,10-Methylenetetrahydrofolate + Glycine + H2O <=> Tetrahydrofolate + L-Serine (R00945, EC 2.1.2.1). Catalysed by glycine hydroxymethyltransferase: glyA2 (SAMEA4412678_1842).

Name of this pathway: Cyanoamino acid metabolism - Eikenella corrodens
KEGG pathway ecor00460
Class: Metabolism > Metabolism of other amino acids
